A KEGG organism pathway
Organism: Nasonia vitripennis (jewel wasp) (Eukaryotes > Animals > Insects > Hymenoptera)
The steps and any description are KEGG's general ones. This genome's genes are matched to them by orthology.

[Reaction sequence 1 (genes listed for only part of it)]
Step 1: D-Glucose 1-phosphate => UDP-glucose. UTP + D-Glucose 1-phosphate <=> Diphosphate + UDP-glucose (R00289, EC 2.7.7.9). Catalysed by UTP--glucose-1-phosphate uridylyltransferase: UGP (100122586).
Step 2: UDP-glucose => UDP-glucuronate. UDP-glucose + H2O + 2 NAD+ <=> UDP-glucuronate + 2 NADH + 2 H+ (R00286, EC 1.1.1.22). Catalysed by UDPglucose 6-dehydrogenase: sgl (100114791).
Step 3: UDP-glucuronate <=> beta-D-Glucuronoside. UDP-glucuronate + ROH <=> UDP + beta-D-Glucuronoside (R01383, EC 2.4.1.17). Catalysed by glucuronosyltransferase: 100116301, 100116377, 100117432, 100117477, 100117865, 100119142, 100119652, 100120053, 100120068, 100120135, 100121245, 100121977, 100122859, 100122875, 100123989, 100123992, 100678959, 100679770, 103317365, 116416964.
Step 4: beta-D-Glucuronoside => D-Glucuronate. H2O + beta-D-Glucuronoside <=> D-Glucuronate + Alcohol (R01478, EC 3.2.1.31). Catalysed by beta-glucuronidase: 100123886, 100123893.
Step 5: D-Glucuronate <=> L-Gulonate. L-Gulonate + NADP+ <=> D-Glucuronate + NADPH + H+ (R01481, EC 1.1.1.2). Catalysed by alcohol dehydrogenase (NADP+): 100113789, 100114086, 100115997, 100116032, 100116672, 100123599, 100679509.
Step 6: L-Gulonate <=> L-Gulono-1,4-lactone. L-Gulono-1,4-lactone + H2O <=> L-Gulonate (R02933, EC 3.1.1.17). Catalysed by gluconolactonase: 100113493.
Step 7: L-Gulono-1,4-lactone => Ascorbate. Reaction R03184 then R00647 or R10053. No gene is listed for this step.

[Further reactions]
- myo-Inositol => D-Glucuronate. myo-Inositol + Oxygen <=> D-Glucuronate + H2O (R01184, EC 1.13.99.1). Catalysed by inositol oxygenase: Miox (100117119).
- UDP-glucuronate => D-Glucuronate. UDP-glucuronate + H2O <=> UDP + D-Glucuronate (R08615, EC 2.4.1.17). Catalysed by glucuronosyltransferase: 100116301, 100116377, 100117432, 100117477, 100117865, 100119142, 100119652, 100120053, 100120068, 100120135, 100121245, 100121977, 100122859, 100122875, 100123989, 100123992, 100678959, 100679770, 103317365, 116416964.
- D-Glucuronolactone <=> D-Glucarate. D-Glucuronolactone + NAD+ + 2 H2O <=> D-Glucarate + NADH + H+ (R02957, EC 1.2.1.3). Catalysed by aldehyde dehydrogenase (NAD+): 100119724, 100119754, Aldh (100120559); aldehyde dehydrogenase family 7 member A1: Aldh7A1 (100499205).
- 2,5-Dioxopentanoate <=> 2-Oxoglutarate. 2,5-Dioxopentanoate + NADP+ + H2O <=> 2-Oxoglutarate + NADPH + H+ (R00264, EC 1.2.1.3). Catalysed by aldehyde dehydrogenase (NAD+): 100119724, 100119754, Aldh.

[Compounds on the reference map, across all species]
Pyruvate; 2-Oxoglutarate; UDP-glucose; Ascorbate; GDP-mannose; myo-Inositol; UDP-glucuronate; D-Glucuronate; D-Xylulose 5-phosphate; L-Arabinose; D-Galacturonate; 2,5-Dioxopentanoate; L-Arabinonate; 3-Dehydro-L-gulonate; 5-Dehydro-4-deoxy-D-glucarate; 2-Dehydro-3-deoxy-L-arabinonate; L-Gulonate; D-Glucarate; D-Galactarate; L-Gulono-1,4-lactone; Monodehydroascorbate; L-Ribulose 5-phosphate; L-Arabinono-1,4-lactone; L-Galactono-1,4-lactone; 2-Hydroxy-3-oxopropanoate; Threonate; L-Galactose; GDP-L-galactose; D-Glucuronolactone; 3-Dehydro-L-threonate; L-xylo-Hexulonolactone; L-Xylulose 5-phosphate; 2-Dehydro-3-deoxy-D-glucarate; (4R,5S)-4,5,6-Trihydroxy-2,3-dioxohexanoate; D-Glucuronate 1-phosphate; L-Xylonate; L-Lyxonate; Dehydroascorbate; 3-Dehydro-L-gulonate 6-phosphate; L-Gulose; L-Gulose 1-phosphate; GDP-L-gulose; beta-L-Galactose 1-phosphate; L-Galactonate; L-Ascorbate 6-phosphate; D-Galactaro-1,5-lactone; D-Galactaro-1,4-lactone

This pathway is Ascorbate and aldarate metabolism - Nasonia vitripennis (jewel wasp).
KEGG pathway nvi00053
Class: Metabolism > Carbohydrate metabolism
